MapMan bin: Carbohydrate metabolism > trehalose metabolism
Species: Chondrus crispus
Database: MapMan bin assignment (Mercator4 X4, Ensembl Plants 39)
Identifier: 3.3
Parent bin: Carbohydrate metabolism
Child terms with annotated genes: Carbohydrate metabolism > trehalose metabolism > trehalose-6-phosphate synthase (1); Carbohydrate metabolism > trehalose metabolism > trehalase (1)

Carbohydrate metabolism > trehalose metabolism > trehalose-6-phosphate synthase (1):
CHC_T00002090001

Carbohydrate metabolism > trehalose metabolism > trehalase (1):
CHC_T00009196001
